One subsystem of KBase model GCF_000013705.1, a genome-scale metabolic model of Methylobacillus flagellatus KT: 12 reactions and 8 genes.
The model file names no subsystems; reactions are grouped by the subsystem or pathway that their identifiers have in BiGG, VMH, KEGG or MetaCyc, so a group may be only a fragment of its pathway.

1. dimethyallyl diphosphate:NADP+ oxidoreductase, EC 1.17.1.2
   NADPH + H+ + 1-Hydroxy-2-methyl-2-butenyl 4-diphosphate => H2O + NADP + DMAPP  (cytosol)
   Genes: MFLA_RS12410

2. Dimethylallyl-diphosphate:isopentenyl-diphosphate, EC 2.5.1.1
   Isopentenyldiphosphate + DMAPP => PPi + H+ + Geranyldiphosphate  (cytosol)
   Genes: MFLA_RS10910 and MFLA_RS11350

3. Geranyl-diphosphate:isopentenyl-diphosphate geranyltrans-transferase, EC 2.5.1.10
   Isopentenyldiphosphate + Geranyldiphosphate => PPi + H+ + Farnesyldiphosphate  (cytosol)
   Genes: MFLA_RS10910 and MFLA_RS11350

4. trans,trans-Farnesyl-diphosphate:isopentenyl-diphosphate farnesyltranstransferase, EC 2.5.1.29
   Isopentenyldiphosphate + Farnesyldiphosphate => PPi + H+ + Geranylgeranyl diphosphate  (cytosol)
   Genes: MFLA_RS11350

5. Undecaprenyl diphosphate synthase, EC 2.5.1.31
   8 Isopentenyldiphosphate + Farnesyldiphosphate <=> 8 PPi + 8 H+ + Bactoprenyl diphosphate  (cytosol)
   Genes: MFLA_RS07820

6. 1-Deoxy-D-xylulose-5-phosphate isomeroreductase, EC 1.1.1.267
   NADP + 2-C-methyl-D-erythritol4-phosphate <=> NADPH + H+ + 1-deoxy-D-xylulose5-phosphate  (cytosol)
   Genes: MFLA_RS07810

7. 1-hydroxy-2-methyl-2-(E)-butenyl 4-diphosphate reductase (dmpp), EC 1.17.1.2
   NADH + H+ + 1-Hydroxy-2-methyl-2-butenyl 4-diphosphate => H2O + NAD + DMAPP  (cytosol)
   Genes: MFLA_RS12410

8. isopentenyl-diphosphate:NAD+ oxidoreductase, EC 1.17.1.2
   NADH + H+ + 1-Hydroxy-2-methyl-2-butenyl 4-diphosphate => H2O + NAD + Isopentenyldiphosphate  (cytosol)
   Genes: MFLA_RS12410

9. CTP: 2-C-Methyl-D-erythritol 4-phosphate cytidylyltransferase, EC 2.7.7.60
   CTP + 2-C-methyl-D-erythritol4-phosphate <=> PPi + 4--cytidine5-diphospho-2-C-methyl-D-erythritol  (cytosol)
   Genes: MFLA_RS05705

10. ATP:4-(Cytidine 5'-diphospho)-2-C-methyl-D-erythritol 2-phosphotransferase, EC 2.7.1.148
   ATP + 4--cytidine5-diphospho-2-C-methyl-D-erythritol <=> ADP + H+ + 2-phospho-4--cytidine5-diphospho-2-C-methyl-D-erythritol  (cytosol)
   Genes: MFLA_RS03475

11. 2-Phospho-4-(cytidine 5'-diphospho)-2-C-methyl-D-erythritol CMP-lyase (cyclizing), EC 4.6.1.12
   2-phospho-4--cytidine5-diphospho-2-C-methyl-D-erythritol <=> CMP + 2-C-methyl-D-erythritol2-4-cyclodiphosphate  (cytosol)
   Genes: MFLA_RS05710

12. isopentenyl-diphosphate:NAD(P)+ oxidoreductase, EC 1.17.1.2
   NADPH + H+ + 1-Hydroxy-2-methyl-2-butenyl 4-diphosphate => H2O + NADP + Isopentenyldiphosphate  (cytosol)
   Genes: MFLA_RS12410

Subsystem: Terpenoid backbone biosynthesis